Organism: Poritiphilus flavus. Proteins placed by automatic annotation (unreviewed entries).

Sub-pathway: NH(3) and pyruvate from L-alanine
Step 1 of 1: alanine dehydrogenase (EC 1.4.1.1). Genes: ald (GTQ38_11835, A0A6L9EDQ2)
  L-alanine + NAD(+) + H2O = pyruvate + NH4(+) + NADH + H(+) [RHEA:18405]

Pathway: L-alanine degradation via dehydrogenase pathway (amino-acid degradation) in Poritiphilus flavus.
